Organism: Gossypium hirsutum
Source: MapMan bin assignment (PLAZA 5.0)

Genes assigned to this bin (6):
Gohir.A08G169600, Gohir.A11G027000, Gohir.A12G216300, Gohir.D08G187900, Gohir.D11G026200, Gohir.D12G218900

MapMan bin: Chromatin organisation > nucleosome remodeling > SWI/SNF chromatin remodeling complexes > plant-specific components > component G2481-1
Identifier: 12.4.1.3.2
Parent bin: Chromatin organisation > nucleosome remodeling > SWI/SNF chromatin remodeling complexes > plant-specific components
